Organism: Arabidopsis thaliana
Source: MapMan bin assignment (Mercator4 X4, Ensembl Plants 39)

Genes assigned to this bin (1):
- PLPB (PAS/LOV protein B)

MapMan bin: External stimuli response > light > UV-A/blue light > PLP-mediated photoperception > PLP photoreceptor
Identifier: 26.1.2.4.1
Parent bin: External stimuli response > light > UV-A/blue light > PLP-mediated photoperception
